Fatty acid beta-oxidation in Cucumis sativus

Class: Lipid metabolism. Proteins placed by automatic annotation (unreviewed entries).

Member: enoyl-CoA hydratase (EC 4.2.1.17); 3-hydroxybutyryl-CoA epimerase (EC 5.1.2.3); Delta(3)-Delta(2)-enoyl-CoA isomerase (EC 5.3.3.8). Genes: Q39645, Csa_6G306330 (A0A0A0KHX5), Csa_6G319770 (A0A0A0KI31), Csa_2G003610 (A0A0A0LHX3)
  a (3S)-3-hydroxyacyl-CoA = a (2E)-enoyl-CoA + H2O [RHEA:16105]
  a 4-saturated-(3S)-3-hydroxyacyl-CoA = a (3E)-enoyl-CoA + H2O [RHEA:20724]
  (3S)-3-hydroxybutanoyl-CoA = (3R)-3-hydroxybutanoyl-CoA [RHEA:21760]
  a (3E)-enoyl-CoA = a 4-saturated (2E)-enoyl-CoA [RHEA:45228]
  a (3Z)-enoyl-CoA = a 4-saturated (2E)-enoyl-CoA [RHEA:45900]
Other members. Genes: Csa_4G011790 (A0A0A0KXB8)
